Creatine biosynthesis in Pygocentrus nattereri

Class: Amine and polyamine biosynthesis. Proteins placed by automatic annotation (unreviewed entries).

Sub-pathway: creatine from L-arginine and glycine
Step 1 of 2: glycine amidinotransferase (EC 2.1.4.1). Genes: GATM (A0A3B4DK95)
  L-arginine + glycine = guanidinoacetate + L-ornithine [RHEA:13201]
Step 2 of 2: guanidinoacetate N-methyltransferase (EC 2.1.1.2). Genes: GAMT (A0A3B4DSA8)
  guanidinoacetate + S-adenosyl-L-methionine = creatine + S-adenosyl-L-homocysteine + H(+) [RHEA:10656]
